Organism: Trichoderma citrinoviride. Proteins placed by automatic annotation (unreviewed entries).

Sub-pathway: phosphatidylethanolamine from CDP-diacylglycerol
Step 1 of 2: CDP-diacylglycerol--serine O-phosphatidyltransferase (EC 2.7.8.8). Genes: BBK36DRAFT_1163136 (A0A2T4AZF7)
  a CDP-1,2-diacyl-sn-glycerol + L-serine = a 1,2-diacyl-sn-glycero-3-phospho-L-serine + CMP + H(+) [RHEA:16913]
Step 2 of 2: phosphatidylserine decarboxylase (EC 4.1.1.65). Genes: PSD1 (BBK36DRAFT_1126479, A0A2T4B2H8), PSD2 (BBK36DRAFT_1134407, A0A2T4BL05)
  a 1,2-diacyl-sn-glycero-3-phospho-L-serine + H(+) = a 1,2-diacyl-sn-glycero-3-phosphoethanolamine + CO2 [RHEA:20828]

Not placed at a step:
Other members. Genes: BBK36DRAFT_1134469 (A0A2T4BGK7)

Pathway: phosphatidylethanolamine biosynthesis (phospholipid metabolism) in Trichoderma citrinoviride.
